A KEGG organism pathway
Organism: Torulaspora globosa (Eukaryotes > Fungi > Ascomycetes > Saccharomycetes)
Derived from the reference map by orthology, which does not show that the pathway is active here.

## Interactions and regulation (reference wiring, genes placed by orthology)
* The complex of HG536_0A08470 [BLM] + HG536_0H01650 [NCE4] + HG536_0C00410 [TOP3] binds HG536_0D04330 [RFA1]/HG536_0E02460 [RFA2].

## Genes
* HG536_0G02180: uncharacterized protein [K11511]
* HG536_0G01530: uncharacterized protein [K11137]
* HG536_0G02170: uncharacterized protein [K15361]
* HG536_0B05610: uncharacterized protein [K04482]
* HG536_0A02690: uncharacterized protein [K08734]
* HG536_0B02700: uncharacterized protein [K10858]
* HG536_0F04240: uncharacterized protein [K03515; EC 2.7.7.-]
* HG536_0A07950: uncharacterized protein [K02350; EC 2.7.7.7]
* HG536_0B02690: uncharacterized protein [K03508; EC 2.7.7.7]
* HG536_0A05410: uncharacterized protein [K03509; EC 2.7.7.7]
* HG536_0H01650: uncharacterized protein [K15364]
* HG536_0C00410: uncharacterized protein [K03165; EC 5.6.2.1]
* HG536_0A08470: uncharacterized protein [K10901; EC 5.6.2.4]
* HG536_0D04330: uncharacterized protein [K07466]
* HG536_0E02460: uncharacterized protein [K10739]
* HG536_0A04860: uncharacterized protein [K08991; EC 3.1.22.-]
* HG536_0B02380: uncharacterized protein [K10882; EC 3.1.22.-]
* HG536_0H01670: uncharacterized protein [K10848; EC 3.1.-.-]
* HG536_0H00440: uncharacterized protein [K10849]
* HG536_0H03570: uncharacterized protein [K15078; EC 3.6.1.-]
* HG536_0C01260: uncharacterized protein [K15079]

Name of this pathway: Fanconi anemia pathway - Torulaspora globosa
KEGG pathway tgb03460
Class: Genetic Information Processing > Replication and repair

The Fanconi anemia pathway is required for the efficient repair of damaged DNA, especially interstrand cross-links (ICLs). DNA ICL is directly recognized by FANCM and associated proteins, that recruit the FA core complex. The FA core complex monoubiquitinates FANCD2 and FANCI. The monoubiquitinated FANCD2/FANCI becomes an active form and interacts with a series of DNA repair proteins and facilitates downstream repair pathways. Fanconi anemia is caused by mutations in one of at least 13 FA genes and is characterized by congenital growth abnormalities, bone marrow failure and cancer predisposition.
